Tetrahydrofolate interconversion in Constantimarinum furrinae

Class: One-carbon metabolism. Proteins placed by automatic annotation (unreviewed entries).

Member: glycine hydroxymethyltransferase (EC 2.1.2.1). Genes: glyA (ALE3EI_2672, A0A7G8PXY3)
  (6R)-5,10-methylene-5,6,7,8-tetrahydrofolate + glycine + H2O = (6S)-5,6,7,8-tetrahydrofolate + L-serine [RHEA:15481]
Member: methylenetetrahydrofolate reductase (NADH) (EC 1.5.1.54); methylenetetrahydrofolate reductase [NAD(P)H] (EC 1.5.1.20). Genes: ALE3EI_0389 (A0A7G8PRL0)
  (6S)-5-methyl-5,6,7,8-tetrahydrofolate + NAD(+) = (6R)-5,10-methylene-5,6,7,8-tetrahydrofolate + NADH + H(+) [RHEA:19821]
Member: methenyltetrahydrofolate cyclohydrolase (EC 3.5.4.9); methylenetetrahydrofolate dehydrogenase (NADP(+)) (EC 1.5.1.5). Genes: folD (ALE3EI_1537, A0A7G8PUS9)
  (6R)-5,10-methenyltetrahydrofolate + H2O = (6R)-10-formyltetrahydrofolate + H(+) [RHEA:23700]
  (6R)-5,10-methylene-5,6,7,8-tetrahydrofolate + NADP(+) = (6R)-5,10-methenyltetrahydrofolate + NADPH [RHEA:22812]
